# Protein homeostasis > proteolysis > metallopeptidase activities > FtsH endopeptidase activities > FtsH mitochondrial protease complexes

Organism: Cucumis sativus
Source: MapMan bin assignment (MapMan store resource 536)

Protein homeostasis > proteolysis > metallopeptidase activities > FtsH endopeptidase activities > FtsH mitochondrial protease complexes > i-AAA protease activities (2):
- csav3_5g000640
- csav3_4g035670

Protein homeostasis > proteolysis > metallopeptidase activities > FtsH endopeptidase activities > FtsH mitochondrial protease complexes > m-AAA protease heterodimers (3):
- csav3_1g001480
- csav3_4g025100
- csav3_6g016700

Identifier: 19.4.5.8.1
Parent bin: Protein homeostasis > proteolysis > metallopeptidase activities > FtsH endopeptidase activities
Child terms with annotated genes: Protein homeostasis > proteolysis > metallopeptidase activities > FtsH endopeptidase activities > FtsH mitochondrial protease complexes > i-AAA protease activities (2); Protein homeostasis > proteolysis > metallopeptidase activities > FtsH endopeptidase activities > FtsH mitochondrial protease complexes > m-AAA protease heterodimers (3)
